CTP biosynthesis via de novo pathway in Mycoplasmopsis mustelae

Class: Pyrimidine metabolism. Proteins placed by automatic annotation (unreviewed entries).

Sub-pathway: UDP from UMP (UMPK route)
Step 1 of 1: UMP kinase (EC 2.7.4.22). Genes: pyrH (BCF59_0326, A0A4R7UEQ6)
  UMP + ATP = UDP + ADP [RHEA:24400]

Sub-pathway: CTP from UDP
Step 2 of 2: CTP synthase (glutamine hydrolyzing) (EC 6.3.4.2). Genes: BCF59_0383 (A0A4R7UD71)
  UTP + L-glutamine + ATP + H2O = CTP + L-glutamate + ADP + phosphate + 2 H(+) [RHEA:26426]
